Lysine biosynthesis in Duncaniella sp. C9

Genome GCF_004803935.1 (Bacteroidota); 7 of 12 orthologous groups present.

- MetL1, Aspartate kinase (COG0527; EC 2.7.2.4): E7745_RS06460 (WP_124075978.1, 810 aa), E7745_RS11305 (WP_107030989.1, 438 aa)
- Asd, Aspartate-semialdehyde dehydrogenase (COG0136; EC 1.2.1.11): E7745_RS02900 (WP_136408266.1, 336 aa)
- DapB, 4-hydroxy-tetrahydrodipicolinate reductase (COG0289; EC 1.17.1.8): E7745_RS03105 (WP_136408287.1, 264 aa)
- DapF, Diaminopimelate epimerase (COG0253; EC 5.1.1.7): E7745_RS07495 (WP_240597640.1, 290 aa)
- LysA, Diaminopimelate decarboxylase (COG0019; EC 4.1.1.20): E7745_RS11310 (WP_107030988.1, 383 aa), E7745_RS13675 (WP_136409047.1, 376 aa)
- LysX, LysW-2-aminoadipate ligase (COG0189; EC 6.3.2.43): E7745_RS03605 (WP_124075669.1, 288 aa)
- Saccharopine reductase, EC 1.5.1.10 (COG1748): E7745_RS09910 (WP_123398620.1, 400 aa)
Not found in this genome: DapA (COG0329), DapD (COG2171), AbgB (COG1473), ARO8 (COG1167), Lys2b (COG3320)
